Secondary metabolism

Organism: Brassica napus
Source: Plant Reactome R-BNA-2744344; GO: secondary metabolite biosynthetic process (GO:0044550)

Inferred computationally, by protein orthology, from the curated rice pathway; names of forms and residue numbers follow that pathway's proteins.

Part of: Metabolism and regulation
Contains the pathways:
- 13-LOX and 13-HPL pathway
- Anthocyanin biosynthesis (delphinidin 3-O-glucoside)
- Anthocyanin biosynthesis (pelargonidin 3-O-glucoside, cyanidin 3-O-glucoside)
- Carotenoid biosynthesis
- Coumarin biosynthesis (via 2-coumarate)
- Divinyl ether biosynthesis II (13-LOX)
- Ent-kaurene biosynthesis
- Flavonoid biosynthesis
- Galactosylcyclitol biosynthesis
- Geranylgeranyldiphosphate biosynthesis II (plastidic)
- Hydroxycinnamic acid serotonin amides biosynthesis
- Kievitone biosynthesis
- Lactucaxanthin biosynthesis
- Leucodelphinidin biosynthesis
- Leucopelargonidin and leucocyanidin biosynthesis
- Linear furanocoumarin biosynthesis
- Lycopene catabolism
- Maackiain biosynthesis
- Medicarpin biosynthesis
- Mevalonate pathway
- Momilactone biosynthesis
- Monoterpene biosynthesis
- Myo-inositol biosynthesis
- Oleoresin monoterpene volatiles biosynthesis
- Oleoresin sesquiterpene volatiles biosynthesis
- Oryzalexin A-F biosynthesis
- Oryzalexin S biosynthesis
- Oryzalide A biosynthesis
- Phaseic acid biosynthesis
- Phenylpropanoid biosynthesis, initial reactions
- Phenylpropanoid biosynthesis
- Phytic acid biosynthesis
- Phytocassane biosynthesis
- Phytyl-PP biosynthesis
- Polyisoprenoid biosynthesis
- Salicylate biosynthesis
- Secologanin and strictosidine biosynthesis
- Sterol biosynthesis
- Suberin biosynthesis
- Tricin biosynthesis
- UDP-N-acetylgalactosamine biosynthesis
- Wighteone and luteone biosynthesis

Participating genes (sub-pathways included) (335): BNACNNG13890D, BnaA02g36250D, CCR2-4, F3H-2, GSBRNA2T00001929001, GSBRNA2T00002238001, GSBRNA2T00002371001, GSBRNA2T00003127001, GSBRNA2T00003237001, GSBRNA2T00005466001, GSBRNA2T00005503001, GSBRNA2T00006978001, GSBRNA2T00007910001, GSBRNA2T00007911001, GSBRNA2T00009454001, GSBRNA2T00011270001, GSBRNA2T00012459001, GSBRNA2T00013261001, GSBRNA2T00014218001, GSBRNA2T00014620001, GSBRNA2T00018243001, GSBRNA2T00018887001, GSBRNA2T00019050001, GSBRNA2T00019090001, GSBRNA2T00024284001, GSBRNA2T00026530001, GSBRNA2T00026857001, GSBRNA2T00027265001, GSBRNA2T00028864001, GSBRNA2T00030462001, GSBRNA2T00030463001, GSBRNA2T00032679001, GSBRNA2T00032843001, GSBRNA2T00033097001, GSBRNA2T00034534001, GSBRNA2T00037554001, GSBRNA2T00039286001, GSBRNA2T00040075001, GSBRNA2T00042075001, GSBRNA2T00042138001, GSBRNA2T00042869001, GSBRNA2T00042955001, GSBRNA2T00043018001, GSBRNA2T00044242001, GSBRNA2T00045915001, GSBRNA2T00045939001, GSBRNA2T00046599001, GSBRNA2T00047858001, GSBRNA2T00047859001, GSBRNA2T00048889001, GSBRNA2T00048890001, GSBRNA2T00049620001, GSBRNA2T00050766001, GSBRNA2T00050963001, GSBRNA2T00054049001, GSBRNA2T00054051001, GSBRNA2T00055699001, GSBRNA2T00057287001, GSBRNA2T00057917001, GSBRNA2T00058113001, GSBRNA2T00058414001, GSBRNA2T00063787001, GSBRNA2T00065929001, GSBRNA2T00067819001, GSBRNA2T00067882001, GSBRNA2T00068819001, GSBRNA2T00068996001, GSBRNA2T00069156001, GSBRNA2T00071301001, GSBRNA2T00071322001, GSBRNA2T00072713001, GSBRNA2T00073506001, GSBRNA2T00073884001, GSBRNA2T00074212001, GSBRNA2T00076632001, GSBRNA2T00077513001, GSBRNA2T00078209001, GSBRNA2T00078328001, GSBRNA2T00079685001, GSBRNA2T00081779001, GSBRNA2T00081783001, GSBRNA2T00083364001, GSBRNA2T00084602001, GSBRNA2T00090284001, GSBRNA2T00090302001, GSBRNA2T00090809001, GSBRNA2T00090811001, GSBRNA2T00090867001, GSBRNA2T00091644001, GSBRNA2T00093927001, GSBRNA2T00095649001, GSBRNA2T00098479001, GSBRNA2T00098684001, GSBRNA2T00098685001, GSBRNA2T00098691001, GSBRNA2T00098702001, GSBRNA2T00099925001, GSBRNA2T00100022001, GSBRNA2T00100023001, GSBRNA2T00100120001, GSBRNA2T00100121001, GSBRNA2T00100578001, GSBRNA2T00101407001, GSBRNA2T00102738001, GSBRNA2T00102905001, GSBRNA2T00103574001, GSBRNA2T00103729001, GSBRNA2T00103926001, GSBRNA2T00106858001, GSBRNA2T00107166001, GSBRNA2T00107470001, GSBRNA2T00107705001, GSBRNA2T00108125001, GSBRNA2T00109010001, GSBRNA2T00109116001, GSBRNA2T00109453001, GSBRNA2T00109563001, GSBRNA2T00110910001, GSBRNA2T00111545001, GSBRNA2T00112243001, GSBRNA2T00112445001, GSBRNA2T00113432001, GSBRNA2T00114877001, GSBRNA2T00114879001, GSBRNA2T00115892001, GSBRNA2T00117010001, GSBRNA2T00117902001, GSBRNA2T00119323001, GSBRNA2T00120697001, GSBRNA2T00120698001, GSBRNA2T00120796001, GSBRNA2T00120798001, GSBRNA2T00120806001, GSBRNA2T00121073001, GSBRNA2T00121262001, GSBRNA2T00121300001, GSBRNA2T00121343001, GSBRNA2T00121344001, GSBRNA2T00121465001, GSBRNA2T00121835001, GSBRNA2T00122456001, GSBRNA2T00124166001, GSBRNA2T00124394001, GSBRNA2T00124397001, GSBRNA2T00124437001, GSBRNA2T00126454001, GSBRNA2T00126538001, GSBRNA2T00126583001, GSBRNA2T00126661001, GSBRNA2T00127278001, GSBRNA2T00127280001, GSBRNA2T00129277001, GSBRNA2T00129465001, GSBRNA2T00130117001, GSBRNA2T00130133001, GSBRNA2T00130214001, GSBRNA2T00130538001, GSBRNA2T00130757001, GSBRNA2T00130795001, GSBRNA2T00130850001, GSBRNA2T00131017001, GSBRNA2T00131560001, GSBRNA2T00132804001, GSBRNA2T00132827001, GSBRNA2T00135360001, GSBRNA2T00135919001, GSBRNA2T00136074001, GSBRNA2T00136938001, GSBRNA2T00137200001, GSBRNA2T00138128001, GSBRNA2T00139553001, GSBRNA2T00140556001, GSBRNA2T00140674001, GSBRNA2T00142142001, GSBRNA2T00142983001, GSBRNA2T00143532001, GSBRNA2T00144440001, GSBRNA2T00146492001, GSBRNA2T00146648001, GSBRNA2T00147781001, GSBRNA2T00149142001, GSBRNA2T00149849001, GSBRNA2T00151310001, GSBRNA2T00151663001, GSBRNA2T00151730001, GSBRNA2T00151882001, GSBRNA2T00152610001, GSBRNA2T00154046001, GSBRNA2T00154146001, GSBRNA2T00155062001, GSBRNA2T00155641001, GSBRNA2T00156720001, GSBRNA2T00157050001, LOC106346331, LOC106346730, LOC106347090, LOC106347230, LOC106348398, LOC106348399, LOC106352548, LOC106353334, LOC106353425, LOC106354425, LOC106354505, LOC106354506, LOC106354554, LOC106354593, LOC106354788, LOC106354822, LOC106355795, LOC106357554, LOC106357570, LOC106358574, LOC106361132, LOC106361173, LOC106361235, LOC106361499, LOC106363949, LOC106363950, LOC106365558, LOC106365822, LOC106367015, LOC106367088, LOC106367166, LOC106367740, LOC106371954, LOC106372177, LOC106375651, LOC106375745, LOC106375926, LOC106376325, LOC106377215, LOC106379426, LOC106380566, LOC106380573, LOC106380692, LOC106381942, LOC106383072, LOC106386282, LOC106387235, LOC106387621, LOC106387691, LOC106387714, LOC106387868, LOC106387869, LOC106389053, LOC106389140, LOC106389651, LOC106390346, LOC106393352, LOC106393959, LOC106394802, LOC106395719, LOC106396055, LOC106396135, LOC106396237, LOC106396668, LOC106396919, LOC106397174, LOC106402436, LOC106402809, LOC106405584, LOC106405742, LOC106406400, LOC106406791, LOC106406977, LOC106410739, LOC106411305, LOC106411721, LOC106411912, LOC106414831, LOC106416255, LOC106416491, LOC106418172, LOC106418552, LOC106418704, LOC106419194, LOC106419785, LOC106420766, LOC106421348, LOC106421619, LOC106421832, LOC106424754, LOC106425473, LOC106425637, LOC106426697, LOC106427439, LOC106430268, LOC106430278, LOC106430601, LOC106430723, LOC106431114, LOC106431384, LOC106431385, LOC106431995, LOC106432027, LOC106435024, LOC106437442, LOC106437590, LOC106438010, LOC106438951, LOC106439030, LOC106441157, LOC106444094, LOC106444347, LOC106446141, LOC106446740, LOC106449647, LOC106452665, LOC106453216, LOC106454354, LOC111197703, LOC111204326, LOC111204700, LOC111205796, LOC111206442, LOC111206707, LOC111207414, LOC111208207, LOC111208232, LOC111210027, LOC111212693, LOC125574765, LOC125577150, LOC125577768, LOC125578565, LOC125580119, LOC125583344, LOC125587558, LOC125592671, LOC125594970, LOC125600811, LOC125608065, LOC125609089, ZDS